Photobacterium_phosphoreum_A12_bc58_testmultiplegenomes (TheMEMOLab/SalmonMicrobialGenomeAtlas_SMGA): Carbon fixation in photosynthetic organisms
Organism: Photobacterium phosphoreum
3 reactions and 5 genes.
The model file names no subsystems; reactions are grouped by the subsystem or pathway that their identifiers have in BiGG, VMH, KEGG or MetaCyc, so a group may be only a fragment of its pathway.

reaction | equation | compartment | EC | gene rule | PMID
R_rxn00785: D Fructose 6 phosphate D glyceraldehyde 3 phosphate glycolaldehyde transferase | D-Fructose 6-phosphate + Glyceraldehyde 3-phosphate <=> D-Erythrose 4-phosphate + D-Xylulose 5-phosphate | cytosol | 2.2.1.1 | Photobacterium_phosphoreum_A12_bc58__testmultiplegenomes.RAST.CDS.113 or Photobacterium_phosphoreum_A12_bc58__testmultiplegenomes.RAST.CDS.3875 | -
R_rxn01334: Sedoheptulose 1 7 bisphosphate D glyceraldehyde 3 phosphate lyase | Sedoheptulose 1,7-bisphosphate <=> Dihydroxyacetone phosphate + D-Erythrose 4-phosphate | cytosol | 4.1.2.-, 4.1.2.13 | Photobacterium_phosphoreum_A12_bc58__testmultiplegenomes.RAST.CDS.99 or Photobacterium_phosphoreum_A12_bc58__testmultiplegenomes.RAST.CDS.2199 | -
R_rxn01111: ATP D ribulose 5 phosphate 1 phosphotransferase | ATP + D-Ribulose 5-phosphate => H+ + ADP + D-Ribulose 1,5-bisphosphate | cytosol | 2.7.1.19 | Photobacterium_phosphoreum_A12_bc58__testmultiplegenomes.RAST.CDS.353 | -